Novobiocin biosynthesis - Sphingobacterium faecium
KEGG pathway sfae00401
Organism: Sphingobacterium faecium (Prokaryotes > Bacteria > Bacteroidota > Sphingobacterium)
Projected from a reference pathway through KEGG orthologs, so not all of it need apply to this organism.
Class: Metabolism > Biosynthesis of other secondary metabolites

## Reactions
- L-Tyrosine <=> 3-(4-Hydroxyphenyl)pyruvate. L-Tyrosine + 2-Oxoglutarate <=> 3-(4-Hydroxyphenyl)pyruvate + L-Glutamate (R00734, EC 2.6.1.1, 2.6.1.9). Catalysed by aspartate aminotransferase: MUK51_04380, MUK51_11675; histidinol-phosphate aminotransferase: hisC (MUK51_15720).
- Prephenate => 3-(4-Hydroxyphenyl)pyruvate. Prephenate + NAD+ <=> 3-(4-Hydroxyphenyl)pyruvate + CO2 + NADH + H+ (R01728, EC 1.3.1.12). Catalysed by prephenate dehydrogenase: MUK51_08205.
